Organism: Adhaeribacter radiodurans KUDC8001, genome GCF_014075995.1 (Bacteroidota); 7 of 12 orthologous groups of one pathway present.

- MenF, Isochorismate synthase (COG1169; EC 5.4.4.2): HUW48_RS11055 (WP_182415724.1, 405 aa)
  chorismate = isochorismate
- MenD, 2-succinyl-5-enolpyruvyl-6-hydroxy-3-cyclohexene-1-carboxylate synthase (COG1165; EC 2.2.1.9): HUW48_RS11060 (WP_182415725.1, 565 aa)
  isochorismate + 2-oxoglutarate + H(+) = 5-enolpyruvoyl-6-hydroxy-2-succinyl-cyclohex-3-ene-1-carboxylate + CO2
- MenH, 2-succinyl-6-hydroxy-2,4-cyclohexadiene-1-carboxylate synthase (COG0596; EC 4.2.99.20): HUW48_RS00670 (WP_182413834.1, 295 aa), HUW48_RS02225 (WP_182414123.1, 277 aa), HUW48_RS02610 (WP_182414191.1, 252 aa), HUW48_RS02880 (WP_182414241.1, 253 aa), HUW48_RS04480 (WP_182414530.1, 278 aa), HUW48_RS05955 (WP_182414809.1, 266 aa), HUW48_RS06000 (WP_182414818.1, 285 aa), HUW48_RS11740 (WP_182415851.1, 270 aa), HUW48_RS12565 (WP_182415997.1, 340 aa), HUW48_RS14980 (WP_182411714.1, 302 aa), HUW48_RS18525 (WP_182412353.1, 257 aa), HUW48_RS19960 (WP_182412620.1, 261 aa), HUW48_RS21375 (WP_246343567.1, 275 aa), HUW48_RS22005 (WP_182412978.1, 275 aa), HUW48_RS22210 (WP_182413016.1, 494 aa), HUW48_RS22220 (WP_182413018.1, 432 aa), HUW48_RS22675 (WP_182413100.1, 262 aa), HUW48_RS24215 (WP_182413379.1, 356 aa), HUW48_RS24290 (WP_182413394.1, 264 aa)
  5-enolpyruvoyl-6-hydroxy-2-succinyl-cyclohex-3-ene-1-carboxylate = (1R,6R)-6-hydroxy-2-succinyl-cyclohexa-2,4-diene-1-carboxylate + pyruvate
- MenE/FadK, O-succinylbenzoic acid-CoA ligase (COG0318; EC 6.2.1.26): HUW48_RS11080 (WP_182415729.1, 366 aa), HUW48_RS14660 (WP_182411660.1, 337 aa), HUW48_RS22175 (WP_182413009.1, 520 aa)
  2-succinylbenzoate + ATP + CoA = 2-succinylbenzoyl-CoA + AMP + diphosphate
- MenB, 1,4-dihydroxy-2-naphthoyl-CoA synthase (COG0447; EC 4.1.3.36): HUW48_RS11075 (WP_182415728.1, 274 aa)
  2-succinylbenzoyl-CoA + H(+) = 1,4-dihydroxy-2-naphthoyl-CoA + H2O
- FadM, 1,4-dihydroxy-2-naphthoyl-CoA hydrolase (COG0824; EC 3.1.2.28): HUW48_RS02520 (WP_182414175.1, 174 aa), HUW48_RS14995 (WP_182411717.1, 135 aa), HUW48_RS16150 (WP_182411934.1, 134 aa), HUW48_RS22800 (WP_182413122.1, 142 aa)
  1,4-dihydroxy-2-naphthoyl-CoA + H2O = 1,4-dihydroxy-2-naphthoate + CoA + H(+)
- MenA, 1,4-dihydroxy-2-naphthoate polyprenyltransferase (COG1575; EC 2.5.1.74): HUW48_RS13045 (WP_182416087.1, 292 aa), HUW48_RS20915 (WP_182412787.1, 312 aa)
  an all-trans-polyprenyl diphosphate + 1,4-dihydroxy-2-naphthoate + H(+) = a 2-demethylmenaquinol + CO2 + diphosphate
Not found in this genome: MenC (COG1441), MqnA (COG1427), Add (COG1816), MtnN (COG0775), MqnD (COG2107)

Pathway or system: Menaquinone biosynthesis.
